Organism: Trichococcus pasteurii. Proteins placed by automatic annotation (unreviewed entries).

Member: purine-nucleoside phosphorylase (EC 2.4.2.1). Genes: TPAS_349 (A0A1W1IC86)
  a purine 2'-deoxy-D-ribonucleoside + phosphate = a purine nucleobase + 2-deoxy-alpha-D-ribose 1-phosphate [RHEA:36431]

Pathway: purine nucleoside salvage (purine metabolism) in Trichococcus pasteurii.
